A KEGG organism pathway
Organism: Mesomycoplasma hyopneumoniae 232 (Prokaryotes > Bacteria > Mycoplasmatota > Mesomycoplasma)
Derived from the reference map by orthology, which does not show that the pathway is active here.

Genes
* pfkA (mhp269): 6-phosphofructokinase 1 [K00850; EC 2.7.1.11]
* eno (mhp129): enolase 1/2/3 [K01689; EC 4.2.1.11]
* dnaK (mhp072): molecular chaperone DnaK [K04043]
* mhp038: ribonuclease R [K12573; EC 3.1.13.1]

The pathway described above: RNA degradation - Mesomycoplasma hyopneumoniae 232
KEGG pathway mhy03018
Class: Genetic Information Processing > Folding, sorting and degradation

The correct processing, quality control and turnover of cellular RNA molecules are critical to many aspects in the expression of genetic information. In eukaryotes, two major pathways of mRNA decay exist and both pathways are initiated by poly(A) shortening of the mRNA. In the 5' to 3' pathway, this is followed by decapping which then permits the 5' to 3' exonucleolytic degradation of transcripts. In the 3' to 5' pathway, the exosome, a large multisubunit complex, plays a key role. The exosome exists in archaeal cells, too. In bacteria, endoribonuclease E, a key enzyme involved in RNA decay and processing, organizes a protein complex called degradosome. RNase E or R interacts with the phosphate-dependent exoribonuclease polynucleotide phosphorylase, DEAD-box helicases, and additional factors in the RNA-degrading complex.
